Potri.006G241700 targets
Populus trichocarpa, PlantRegMap

Method: promoter scan with the factor's binding motif, no further support

Genes with the motif in their promoter (387):
Potri.006G193300, Potri.013G152000, Potri.018G114700, Potri.004G222000, Potri.008G102700, Potri.015G066100, Potri.005G164200, Potri.001G057500, Potri.016G005900, Potri.018G077800, Potri.018G038000, Potri.008G084100, Potri.004G176000, Potri.010G131100, Potri.009G123000, Potri.010G230500, Potri.011G039900, Potri.003G115800, Potri.001G278700, Potri.018G130300, Potri.010G077000, Potri.015G136600, Potri.008G147100, Potri.002G218800, Potri.002G151400,
Potri.002G064100, Potri.011G095900, Potri.004G103500, Potri.015G003900, Potri.016G053300, Potri.010G064800, Potri.T007300, Potri.004G172600, Potri.001G185300, Potri.001G254300, Potri.014G183300, Potri.017G103000, Potri.005G151300, Potri.005G142200, Potri.002G222100, Potri.016G015300, Potri.008G192300, Potri.011G157000, Potri.012G016900, Potri.011G126600, Potri.015G074200, Potri.010G089100, Potri.016G087100, Potri.002G080100, Potri.004G101600,
Potri.008G065600, Potri.006G113300, Potri.006G055100, Potri.010G231000, Potri.006G246600, Potri.001G067100, Potri.014G171300, Potri.001G335000, Potri.010G198500, Potri.009G040200, Potri.009G080800, Potri.002G097700, Potri.T181300, Potri.T152000, Potri.012G134200, Potri.006G236700, Potri.005G235900, Potri.011G087900, Potri.019G053200, Potri.001G242300, Potri.008G167600, Potri.019G102600, Potri.001G067000, Potri.004G004800, Potri.013G145100,
Potri.011G085400, Potri.002G162600, Potri.003G170800, Potri.004G147200, Potri.015G105400, Potri.008G074500, Potri.014G040400, Potri.005G098300, Potri.002G058100, Potri.019G096800, Potri.001G415700, Potri.005G070100, Potri.012G066000, Potri.008G141500, Potri.004G108900, Potri.019G099000, Potri.014G076700, Potri.004G037700, Potri.019G066200, Potri.009G103800, Potri.009G021900, Potri.015G111600, Potri.002G159700, Potri.016G027300, Potri.003G142200,
Potri.014G051600, Potri.007G057800, Potri.013G134500, Potri.011G085300, Potri.011G140000, Potri.002G121700, Potri.003G098400, Potri.019G072900, Potri.018G130100, Potri.014G045300, Potri.013G083200, Potri.006G224200, Potri.003G135200, Potri.001G102700, Potri.003G112700, Potri.001G306800, Potri.002G032000, Potri.005G002200, Potri.006G130500, Potri.016G100000, Potri.001G407200, Potri.009G163100, Potri.002G203100, Potri.015G063400, Potri.010G068300,
Potri.005G161300, Potri.004G142400, Potri.002G081100, Potri.009G143100, Potri.008G182700, Potri.006G232900, Potri.002G219200, Potri.001G393900, Potri.012G133900, Potri.013G127900, Potri.005G144900, Potri.005G252500, Potri.007G045200, Potri.009G102900, Potri.005G175800, Potri.003G068800, Potri.009G136800, Potri.004G179100, Potri.003G158200, Potri.018G014800, Potri.013G034900, Potri.011G162000, Potri.010G205600, Potri.005G118200, Potri.018G107300,
Potri.T017700, Potri.001G323200, Potri.011G068700, Potri.019G101100, Potri.016G139200, Potri.017G058100, Potri.016G075800, Potri.008G131800, Potri.012G144100, Potri.001G187700, Potri.018G003100, Potri.003G117000, Potri.013G026600, Potri.008G174100, Potri.005G209500, Potri.006G246100, Potri.015G013000, Potri.014G072700, Potri.003G111200, Potri.014G087900, Potri.004G222200, Potri.005G053300, Potri.017G110600, Potri.010G174800, Potri.017G031800,
Potri.019G134000, Potri.001G151400, Potri.008G192000, Potri.017G093300, Potri.014G006600, Potri.001G285000, Potri.T089300, Potri.002G120600, Potri.009G132000, Potri.003G097900, Potri.008G072700, Potri.007G047400, Potri.016G086200, Potri.006G062000, Potri.004G215500, Potri.011G121300, Potri.T151200, Potri.006G073600, Potri.013G157300, Potri.010G118900, Potri.017G079500, Potri.001G112700, Potri.003G090100, Potri.002G155000, Potri.002G027400,
Potri.009G087000, Potri.004G179400, Potri.005G241800, Potri.003G089800, Potri.014G008400, Potri.009G131500, Potri.016G087800, Potri.004G076900, Potri.T155000, Potri.001G115400, Potri.011G139400, Potri.T061500, Potri.002G063600, Potri.T154900, Potri.007G064800, Potri.013G075700, Potri.005G250300, Potri.017G116100, Potri.002G207700, Potri.002G031900, Potri.002G120700, Potri.010G179000, Potri.002G134100, Potri.005G125300, Potri.017G083200,
Potri.015G008100, Potri.005G181400, Potri.013G017000, Potri.017G023300, Potri.002G256000, Potri.012G129600, Potri.015G069700, Potri.005G166100, Potri.001G128000, Potri.018G032300, Potri.007G046700, Potri.002G075300, Potri.013G043200, Potri.010G224100, Potri.T099800, Potri.014G161200, Potri.016G035900, Potri.T173000, Potri.001G367600, Potri.003G112400, Potri.014G163600, Potri.017G096400, Potri.009G088400, Potri.007G112200, Potri.007G112100,
Potri.004G129000, Potri.T031200, Potri.009G144800, Potri.008G180700, Potri.005G202900, Potri.015G048600, Potri.014G174000, Potri.005G238200, Potri.004G077400, Potri.010G123700, Potri.005G204100, Potri.001G070200, Potri.002G085900, Potri.014G060900, Potri.010G152600, Potri.010G122700, Potri.009G029100, Potri.008G159700, Potri.017G061600, Potri.016G136300, Potri.002G251700, Potri.007G018000, Potri.002G198400, Potri.002G035300, Potri.009G013000,
Potri.009G122900, Potri.006G019900, Potri.005G258000, Potri.014G080600, Potri.019G002300, Potri.019G053600, Potri.005G142100, Potri.010G006100, Potri.001G267200, Potri.010G209700, Potri.015G130100, Potri.003G033400, Potri.010G213400, Potri.011G038900, Potri.001G373700, Potri.013G010000, Potri.008G032700, Potri.015G045400, Potri.011G071000, Potri.002G053200, Potri.006G225900, Potri.004G113400, Potri.005G095200, Potri.001G233700, Potri.002G125700,
Potri.007G129900, Potri.014G164200, Potri.019G068600, Potri.017G114600, Potri.012G007600, Potri.011G095300, Potri.014G040500, Potri.002G161000, Potri.019G056300, Potri.004G184900, Potri.001G323100, Potri.001G421000, Potri.002G001800, Potri.008G122200, Potri.018G143500, Potri.010G012500, Potri.017G102800, Potri.003G211300, Potri.002G002900, Potri.012G044900, Potri.016G118400, Potri.009G000900, Potri.003G107100, Potri.002G058000, Potri.002G011000,
Potri.009G126200, Potri.004G060600, Potri.012G061600, Potri.007G008900, Potri.006G162200, Potri.004G194100, Potri.002G110600, Potri.001G352700, Potri.003G031000, Potri.007G048700, Potri.014G197100, Potri.019G046800, Potri.015G011900, Potri.T060600, Potri.008G050400, Potri.004G074100, Potri.005G113800, Potri.T159100, Potri.T079100, Potri.017G112800, Potri.005G174100, Potri.016G124900, Potri.011G046400, Potri.011G063800, Potri.008G085500,
Potri.017G110700, Potri.014G135000, Potri.009G037300, Potri.006G185000, Potri.002G237100, Potri.002G011400, Potri.008G199100, Potri.005G070600, Potri.010G140600, Potri.007G055100, Potri.005G027600, Potri.001G436200, Potri.001G375800, Potri.007G019200, Potri.003G122900, Potri.016G084800, Potri.006G110500, Potri.001G142700, Potri.019G113300, Potri.002G070000, Potri.005G100700, Potri.017G127600, Potri.001G121000, Potri.004G077300, Potri.006G068200,
Potri.009G133400, Potri.002G128400, Potri.004G098200, Potri.013G053800, Potri.001G297000, Potri.001G250900, Potri.008G113900, Potri.013G144300, Potri.003G127400, Potri.006G000400, Potri.T108600, Potri.T147700
